Protein biosynthesis > ribosome biogenesis > large ribosomal subunit (LSU) > LSU proteome
Cardamine hirsuta, MapMan bin assignment (PLAZA 5.0)

Identifier: 17.1.2.1
Parent bin: Protein biosynthesis > ribosome biogenesis > large ribosomal subunit (LSU)
Child terms with annotated genes: Protein biosynthesis > ribosome biogenesis > large ribosomal subunit (LSU) > LSU proteome > component RPL3 (3); Protein biosynthesis > ribosome biogenesis > large ribosomal subunit (LSU) > LSU proteome > component RPL10a (3); Protein biosynthesis > ribosome biogenesis > large ribosomal subunit (LSU) > LSU proteome > component RPL11 (3); Protein biosynthesis > ribosome biogenesis > large ribosomal subunit (LSU) > LSU proteome > component RPL12 (3); Protein biosynthesis > ribosome biogenesis > large ribosomal subunit (LSU) > LSU proteome > component RPL13 (3); Protein biosynthesis > ribosome biogenesis > large ribosomal subunit (LSU) > LSU proteome > component RPL13a (2); Protein biosynthesis > ribosome biogenesis > large ribosomal subunit (LSU) > LSU proteome > component RPL14 (3); Protein biosynthesis > ribosome biogenesis > large ribosomal subunit (LSU) > LSU proteome > component RPL15 (2); Protein biosynthesis > ribosome biogenesis > large ribosomal subunit (LSU) > LSU proteome > component RPL17 (2); Protein biosynthesis > ribosome biogenesis > large ribosomal subunit (LSU) > LSU proteome > component RPL18 (2); Protein biosynthesis > ribosome biogenesis > large ribosomal subunit (LSU) > LSU proteome > component RPL18a (3); Protein biosynthesis > ribosome biogenesis > large ribosomal subunit (LSU) > LSU proteome > component RPL4 (2); Protein biosynthesis > ribosome biogenesis > large ribosomal subunit (LSU) > LSU proteome > component RPL19 (3); Protein biosynthesis > ribosome biogenesis > large ribosomal subunit (LSU) > LSU proteome > component RPL21 (4); Protein biosynthesis > ribosome biogenesis > large ribosomal subunit (LSU) > LSU proteome > component RPL22 (3); Protein biosynthesis > ribosome biogenesis > large ribosomal subunit (LSU) > LSU proteome > component RPL23 (3); Protein biosynthesis > ribosome biogenesis > large ribosomal subunit (LSU) > LSU proteome > component RPL23a (2); Protein biosynthesis > ribosome biogenesis > large ribosomal subunit (LSU) > LSU proteome > component RPL24 (1); Protein biosynthesis > ribosome biogenesis > large ribosomal subunit (LSU) > LSU proteome > component RPL26 (2); Protein biosynthesis > ribosome biogenesis > large ribosomal subunit (LSU) > LSU proteome > component RPL27 (2); Protein biosynthesis > ribosome biogenesis > large ribosomal subunit (LSU) > LSU proteome > component RPL27a (2); Protein biosynthesis > ribosome biogenesis > large ribosomal subunit (LSU) > LSU proteome > component RPL28 (2); Protein biosynthesis > ribosome biogenesis > large ribosomal subunit (LSU) > LSU proteome > component RPL5 (3); Protein biosynthesis > ribosome biogenesis > large ribosomal subunit (LSU) > LSU proteome > component RPL29 (2); Protein biosynthesis > ribosome biogenesis > large ribosomal subunit (LSU) > LSU proteome > component RPL30 (3); Protein biosynthesis > ribosome biogenesis > large ribosomal subunit (LSU) > LSU proteome > component RPL31 (4); Protein biosynthesis > ribosome biogenesis > large ribosomal subunit (LSU) > LSU proteome > component RPL32 (1); Protein biosynthesis > ribosome biogenesis > large ribosomal subunit (LSU) > LSU proteome > component RPL34 (3); Protein biosynthesis > ribosome biogenesis > large ribosomal subunit (LSU) > LSU proteome > component RPL35 (3); Protein biosynthesis > ribosome biogenesis > large ribosomal subunit (LSU) > LSU proteome > component RPL35a (3); Protein biosynthesis > ribosome biogenesis > large ribosomal subunit (LSU) > LSU proteome > component RPL36 (3); Protein biosynthesis > ribosome biogenesis > large ribosomal subunit (LSU) > LSU proteome > component RPL36a (3); Protein biosynthesis > ribosome biogenesis > large ribosomal subunit (LSU) > LSU proteome > component RPL37 (4); Protein biosynthesis > ribosome biogenesis > large ribosomal subunit (LSU) > LSU proteome > component RPL6 (3); Protein biosynthesis > ribosome biogenesis > large ribosomal subunit (LSU) > LSU proteome > component RPL37a (3); Protein biosynthesis > ribosome biogenesis > large ribosomal subunit (LSU) > LSU proteome > component RPL38 (2); Protein biosynthesis > ribosome biogenesis > large ribosomal subunit (LSU) > LSU proteome > component RPL39 (4); Protein biosynthesis > ribosome biogenesis > large ribosomal subunit (LSU) > LSU proteome > component RPL40 (2); Protein biosynthesis > ribosome biogenesis > large ribosomal subunit (LSU) > LSU proteome > component RPP0 (4); Protein biosynthesis > ribosome biogenesis > large ribosomal subunit (LSU) > LSU proteome > component RPP1 (4); Protein biosynthesis > ribosome biogenesis > large ribosomal subunit (LSU) > LSU proteome > component RPP2 (4); Protein biosynthesis > ribosome biogenesis > large ribosomal subunit (LSU) > LSU proteome > component RPP3 (2); Protein biosynthesis > ribosome biogenesis > large ribosomal subunit (LSU) > LSU proteome > component RPL7 (3); Protein biosynthesis > ribosome biogenesis > large ribosomal subunit (LSU) > LSU proteome > component RPL7a (3); Protein biosynthesis > ribosome biogenesis > large ribosomal subunit (LSU) > LSU proteome > component RPL8 (3); Protein biosynthesis > ribosome biogenesis > large ribosomal subunit (LSU) > LSU proteome > component RPL9 (1); Protein biosynthesis > ribosome biogenesis > large ribosomal subunit (LSU) > LSU proteome > component RPL10 (3)

Protein biosynthesis > ribosome biogenesis > large ribosomal subunit (LSU) > LSU proteome > component RPL3 (3):
CARHR181990, CARHR035310, CARHR050810

Protein biosynthesis > ribosome biogenesis > large ribosomal subunit (LSU) > LSU proteome > component RPL10a (3):
CARHR008240, CARHR155630, CARHR191090

Protein biosynthesis > ribosome biogenesis > large ribosomal subunit (LSU) > LSU proteome > component RPL11 (3):
- CARHR169080
- CARHR176200
- CARHR225580

Protein biosynthesis > ribosome biogenesis > large ribosomal subunit (LSU) > LSU proteome > component RPL12 (3):
- CARHR131700
- CARHR163330
- CARHR274350

Protein biosynthesis > ribosome biogenesis > large ribosomal subunit (LSU) > LSU proteome > component RPL13 (3):
CARHR189660, CARHR157830, CARHR157760

Protein biosynthesis > ribosome biogenesis > large ribosomal subunit (LSU) > LSU proteome > component RPL13a (2):
- CARHR081710
- CARHR101180

Protein biosynthesis > ribosome biogenesis > large ribosomal subunit (LSU) > LSU proteome > component RPL14 (3):
- CARHR111000
- CARHR234740
- CARHR255990

Protein biosynthesis > ribosome biogenesis > large ribosomal subunit (LSU) > LSU proteome > component RPL15 (2):
CARHR224000, CARHR223250

Protein biosynthesis > ribosome biogenesis > large ribosomal subunit (LSU) > LSU proteome > component RPL17 (2):
- CARHR059970
- CARHR026990

Protein biosynthesis > ribosome biogenesis > large ribosomal subunit (LSU) > LSU proteome > component RPL18 (2):
CARHR080020, CARHR186330

Protein biosynthesis > ribosome biogenesis > large ribosomal subunit (LSU) > LSU proteome > component RPL18a (3):
CARHR029430, CARHR089580, CARHR128570

Protein biosynthesis > ribosome biogenesis > large ribosomal subunit (LSU) > LSU proteome > component RPL4 (2):
CARHR084040, CARHR210450

Protein biosynthesis > ribosome biogenesis > large ribosomal subunit (LSU) > LSU proteome > component RPL19 (3):
CARHR092030, CARHR002060, CARHR250450

Protein biosynthesis > ribosome biogenesis > large ribosomal subunit (LSU) > LSU proteome > component RPL21 (4):
- CARHR009570
- CARHR009660
- CARHR054330
- CARHR054520

Protein biosynthesis > ribosome biogenesis > large ribosomal subunit (LSU) > LSU proteome > component RPL22 (3):
CARHR186280, CARHR002150, CARHR079960

Protein biosynthesis > ribosome biogenesis > large ribosomal subunit (LSU) > LSU proteome > component RPL23 (3):
CARHR127370, CARHR078580, CARHR003820

Protein biosynthesis > ribosome biogenesis > large ribosomal subunit (LSU) > LSU proteome > component RPL23a (2):
- CARHR134330
- CARHR165280

Protein biosynthesis > ribosome biogenesis > large ribosomal subunit (LSU) > LSU proteome > component RPL24 (1):
- CARHR140120

Protein biosynthesis > ribosome biogenesis > large ribosomal subunit (LSU) > LSU proteome > component RPL26 (2):
CARHR159000, CARHR280080

Protein biosynthesis > ribosome biogenesis > large ribosomal subunit (LSU) > LSU proteome > component RPL27 (2):
CARHR098120, CARHR221690

Protein biosynthesis > ribosome biogenesis > large ribosomal subunit (LSU) > LSU proteome > component RPL27a (2):
- CARHR023730
- CARHR063830

Protein biosynthesis > ribosome biogenesis > large ribosomal subunit (LSU) > LSU proteome > component RPL28 (2):
CARHR110180, CARHR237230

Protein biosynthesis > ribosome biogenesis > large ribosomal subunit (LSU) > LSU proteome > component RPL5 (3):
- CARHR101860
- CARHR262470
- CARHR170130

Protein biosynthesis > ribosome biogenesis > large ribosomal subunit (LSU) > LSU proteome > component RPL29 (2):
CARHR081280, CARHR081290

Protein biosynthesis > ribosome biogenesis > large ribosomal subunit (LSU) > LSU proteome > component RPL30 (3):
- CARHR034950
- CARHR094130
- CARHR071420

Protein biosynthesis > ribosome biogenesis > large ribosomal subunit (LSU) > LSU proteome > component RPL31 (4):
- CARHR233780
- CARHR237210
- CARHR270460
- CARHR110190

Protein biosynthesis > ribosome biogenesis > large ribosomal subunit (LSU) > LSU proteome > component RPL32 (1):
CARHR224850

Protein biosynthesis > ribosome biogenesis > large ribosomal subunit (LSU) > LSU proteome > component RPL34 (3):
CARHR025100, CARHR062570, CARHR151920

Protein biosynthesis > ribosome biogenesis > large ribosomal subunit (LSU) > LSU proteome > component RPL35 (3):
- CARHR083900
- CARHR210740
- CARHR134240

Protein biosynthesis > ribosome biogenesis > large ribosomal subunit (LSU) > LSU proteome > component RPL35a (3):
- CARHR006760
- CARHR067530
- CARHR165860

Protein biosynthesis > ribosome biogenesis > large ribosomal subunit (LSU) > LSU proteome > component RPL36 (3):
CARHR131970 CARHR163640 CARHR210930

Protein biosynthesis > ribosome biogenesis > large ribosomal subunit (LSU) > LSU proteome > component RPL36a (3):
- CARHR099360
- CARHR138880
- CARHR220520

Protein biosynthesis > ribosome biogenesis > large ribosomal subunit (LSU) > LSU proteome > component RPL37 (4):
- CARHR015780
- CARHR091240
- CARHR042410
- CARHR153590

Protein biosynthesis > ribosome biogenesis > large ribosomal subunit (LSU) > LSU proteome > component RPL6 (3):
CARHR019160, CARHR067200, CARHR067220

Protein biosynthesis > ribosome biogenesis > large ribosomal subunit (LSU) > LSU proteome > component RPL37a (3):
CARHR129340 CARHR085530 CARHR170560

Protein biosynthesis > ribosome biogenesis > large ribosomal subunit (LSU) > LSU proteome > component RPL38 (2):
CARHR169940, CARHR138530

Protein biosynthesis > ribosome biogenesis > large ribosomal subunit (LSU) > LSU proteome > component RPL39 (4):
CARHR021550, CARHR076160, CARHR116410, CARHR239880

Protein biosynthesis > ribosome biogenesis > large ribosomal subunit (LSU) > LSU proteome > component RPL40 (2):
CARHR162410 CARHR130400

Protein biosynthesis > ribosome biogenesis > large ribosomal subunit (LSU) > LSU proteome > component RPP0 (4):
- CARHR083540
- CARHR207500
- CARHR085810
- CARHR134970

Protein biosynthesis > ribosome biogenesis > large ribosomal subunit (LSU) > LSU proteome > component RPP1 (4):
- CARHR216960
- CARHR158420
- CARHR218130
- CARHR001360

Protein biosynthesis > ribosome biogenesis > large ribosomal subunit (LSU) > LSU proteome > component RPP2 (4):
- CARHR120390
- CARHR151590
- CARHR286820
- CARHR262060

Protein biosynthesis > ribosome biogenesis > large ribosomal subunit (LSU) > LSU proteome > component RPP3 (2):
CARHR271090 CARHR233360

Protein biosynthesis > ribosome biogenesis > large ribosomal subunit (LSU) > LSU proteome > component RPL7 (3):
- CARHR073730
- CARHR139290
- CARHR143780

Protein biosynthesis > ribosome biogenesis > large ribosomal subunit (LSU) > LSU proteome > component RPL7a (3):
- CARHR143010
- CARHR173130
- CARHR232350

Protein biosynthesis > ribosome biogenesis > large ribosomal subunit (LSU) > LSU proteome > component RPL8 (3):
CARHR108510 CARHR160780 CARHR244530

Protein biosynthesis > ribosome biogenesis > large ribosomal subunit (LSU) > LSU proteome > component RPL9 (1):
- CARHR256200

Protein biosynthesis > ribosome biogenesis > large ribosomal subunit (LSU) > LSU proteome > component RPL10 (3):
CARHR014750, CARHR025030, CARHR062810
